Carbohydrates and related molecules in Parapedobacter indicus RK1
Subsystem of EMBL GEMs Parapedobacter indicus RK1, a genome-scale metabolic model of Parapedobacter indicus RK1. It holds 4 reactions and 2 genes.
The model file names no subsystems; reactions are grouped by the subsystem or pathway that their identifiers have in BiGG, VMH, KEGG or MetaCyc, so a group may be only a fragment of its pathway.

- H2O + Formamide -> Formate + Ammonium in the cytosol. FORAMD (EC 3.5.1.49), no gene assigned.
- ATP + D Gluconate -> 6-Phospho-D-gluconate + ADP + H+ in the cytosol. Gluconokinase (EC 2.7.1.12), encoded by WP_090631558.1.
- ATP + 2-Inosose -> ADP + Dihydroxyacetone phosphate + 2 H+ + Malonate semialdehyde in the cytosol. Inositol catabolic reactions  lumped, no gene assigned.
- 2 H2O + Dextrin -> 2 D-Glucose in the cytosol. Maltodextrin glucosidase  dextrin, encoded by WP_090626278.1.